# Eif2b3
Organism: Mus musculus (translated from human by orthology)
Evidence: text mining, prediction, high-throughput screens or automatic expansion of pathway diagrams; not curated as such by hand
Identifier: B1AUN2

Text-mined or predicted regulation:
- Transcription factors without a cited paper, each regulates transcription of Eif2b3: Brf2, Snapc4 [ReMap, DoRothEA confidence D]; Cebpa, Ctcf, Egr1, Esr1, Ets1, Fos, Foxp1, Gata2, Hnf4a, Mitf, Znf263 [PAZAR, DoRothEA confidence D]; E2f6, Max, Myc, Srf [ENCODE-proximal]; Stat1 [ARACNe-GTEx, PAZAR, DoRothEA confidence D]